AGORA2 Variovorax paradoxus 110B: Tyrosine metabolism
Organism: Variovorax paradoxus 110B
11 reactions and 29 genes.

- 3-Hydroxyphenylacetate + proton + Nicotinamide adenine dinucleotide - reduced + O2 → (3,4-dihydroxyphenyl)acetate + Water + Nicotinamide adenine dinucleotide in the cytosol. 3-Hydroxyphenylacetate,NADH:oxygen oxidoreductase (3-hydroxylating) (EC 1.14.13.3), encoded by G369_RS0106310. MetaNetX MNXR15304.
- 5-Carboxymethyl-2-hydroxymuconate semialdehyde + Water + Nicotinamide adenine dinucleotide → 5-Carboxymethyl-2-hydroxymuconate + 2 proton + Nicotinamide adenine dinucleotide - reduced in the cytosol. 4 carboxy 2 hydroxymuconate 6 semialdehyde dehydrogenase (EC 1.1.1.312), encoded by G369_RS0131185. MetaNetX MNXR56603.
- 5-Carboxymethyl-2-hydroxymuconate ⇌ 5-Carboxy-2-oxohept-3-enedioate in the cytosol. 5 carboxymethyl 2 hydroxymuconate delta isomerase (EC 5.3.3.10), encoded by G369_RS0131165. MetaNetX MNXR81415.
- 5-Carboxy-2-oxohept-3-enedioate + proton → 2-Hydroxyhepta-2-4-dienedioate + Carbon dioxide in the cytosol. 5 carboxy 2 oxohept 3 enedioate decarboxylation (EC 4.1.1.68), encoded by G369_RS0131195 or G369_RS0131200 or G369_RS0126050. MetaNetX MNXR85217.
- 2-Hydroxyhepta-2-4-dienedioate ⇌ 2-Oxohept-3-ene-1,7-dioate in the cytosol. 2-hydroxyhepta-2,4-diene-1,7-dioate isomerase (EC 4.1.1.68), encoded by G369_RS0131195 or G369_RS0126050 or G369_RS0131200. MetaNetX MNXR85184.
- 2-Oxohept-3-ene-1,7-dioate + Water → 2,4-Dihydroxyhept-2-enedioate in the cytosol. 2-oxo-hept-3-ene-1,7-dioate hydratase (EC 4.2.1.-), encoded by G369_RS0131160 or G369_RS0126055. MetaNetX MNXR83522.
- 4-hydroxyphenylacetate + proton + Nicotinamide adenine dinucleotide - reduced + O2 → (3,4-dihydroxyphenyl)acetate + Water + Nicotinamide adenine dinucleotide in the cytosol. 4-hydroxyphenylacetate,nadh[c]:oxygen oxidoreductase (3-hydroxylating) (EC 1.14.13.3), encoded by G369_RS0106310. MetaNetX MNXR72011.
- Nicotinamide adenine dinucleotide + Prephenate → 3-(4-hydroxyphenyl)pyruvate + Carbon dioxide + Nicotinamide adenine dinucleotide - reduced in the cytosol. prephenate dehydrogenase (EC 1.3.1.12), encoded by G369_RS0114725. MetaNetX MNXR4402.
- 3-(4-hydroxyphenyl)pyruvate + O2 → Carbon dioxide + homogentisate in the cytosol. 4-Hydroxyphenylpyruvate:Oxygen Oxidoreductase (EC 1.13.11.27), encoded by G369_RS0100095 or G369_RS0133650. Rhea 16192; KEGG R02521; MetaNetX MNXR94843.
- 2-Oxoglutarate + L-tyrosine ⇌ 3-(4-hydroxyphenyl)pyruvate + L-glutamate in the cytosol. Tyrosine Transaminase (EC 2.6.1.1, 2.6.1.5, 2.6.1.57, 2.6.1.9), encoded by (G369_RS0118155 or G369_RS0104100 or G369_RS0120625 or G369_RS38310 or G369_RS0116790 or G369_RS0117000 or G369_RS0101435 or G369_RS0125255 or G369_RS0104730 or G369_RS0134710 or G369_RS0106800 or G369_RS0116670 or G369_RS0113770 or G369_RS0109660 or G369_RS0107650) or ((G369_RS0114085 or G369_RS0112830) and G369_RS0119035). KEGG R00734; MetaNetX MNXR105000.
- Nicotinamide adenine dinucleotide phosphate + Prephenate → 3-(4-hydroxyphenyl)pyruvate + Carbon dioxide + Nicotinamide adenine dinucleotide phosphate - reduced in the cytosol. PrephenateNADP+ oxidoreductase(decarboxylating) (EC 1.3.1.13), encoded by G369_RS0114725. MetaNetX MNXR4403.

Genes: G369_RS0100095, G369_RS0133650, G369_RS0106310, G369_RS0131185, G369_RS0131195, G369_RS0131200, G369_RS0126050, G369_RS0131165, G369_RS0131160, G369_RS0126055, G369_RS0114725, G369_RS0118155, G369_RS0104100, G369_RS0120625, G369_RS38310, G369_RS0116790, G369_RS0117000, G369_RS0101435, G369_RS0125255, G369_RS0104730, G369_RS0134710, G369_RS0106800, G369_RS0116670, G369_RS0113770, G369_RS0109660, G369_RS0107650, G369_RS0114085, G369_RS0112830, G369_RS0119035